# Purine metabolism - Grus americana (Whooping crane)
KEGG pathway game00230
Organism: Grus americana (Whooping crane) (Eukaryotes > Animals > Birds > other Neoaves)
The steps and any description are KEGG's general ones. This genome's genes are matched to them by orthology.
Only part of this genome's gene assignments is listed here.
Class: Metabolism > Nucleotide metabolism

Adenine ribonucleotide biosynthesis, IMP => ADP,ATP (module M00049, complete in this genome)
Step 1: IMP => N6-(1,2-Dicarboxyethyl)-AMP. GTP + IMP + L-Aspartate <=> GDP + Orthophosphate + N6-(1,2-Dicarboxyethyl)-AMP (R01135, EC 6.3.4.4). Catalysed by adenylosuccinate synthase: ADSS2 (129204695), ADSS1 (129207096).
Step 2: N6-(1,2-Dicarboxyethyl)-AMP => AMP. N6-(1,2-Dicarboxyethyl)-AMP <=> Fumarate + AMP (R01083, EC 4.3.2.2). Catalysed by adenylosuccinate lyase: ADSL (129209859).
Step 3: AMP <=> ADP. ATP + AMP <=> 2 ADP (R00127, EC 2.7.4.3). Catalysed by adenylate kinase: AK6 (129199453). Alternatively: Nucleoside triphosphate + AMP <=> NDP + ADP (R00333, EC 2.7.4.10). Catalysed by nucleoside-triphosphate--adenylate kinase: AK3 (129199440).
Step 4: ADP <=> ATP. ATP + NDP <=> ADP + Nucleoside triphosphate (R00331, EC 2.7.4.6). Catalysed by nucleoside-diphosphate kinase: NME7 (129210509), NME4 (129213476), 129214694.

Deoxyribonucleotide biosynthesis, ADP/GDP/CDP/UDP => dATP/dGTP/dCTP/dUTP (module M00053, complete in this genome)
Step 1: ADP => dADP. dADP + Thioredoxin disulfide + H2O <=> Thioredoxin + ADP (R02017, EC 1.17.4.1). Catalysed by ribonucleoside-diphosphate reductase subunit M1: RRM1 (129201916); ribonucleoside-diphosphate reductase subunit M2: RRM2B (129203190), RRM2 (129205326).
Step 2: dADP <=> dATP. ATP + dADP <=> ADP + dATP (R01137, EC 2.7.4.6). Catalysed by nucleoside-diphosphate kinase: NME7, NME4, 129214694.
Step 3: New starting compound: GDP => dGDP. dGDP + Thioredoxin disulfide + H2O <=> GDP + Thioredoxin (R02019, EC 1.17.4.1). Catalysed by ribonucleoside-diphosphate reductase subunit M1: RRM1; ribonucleoside-diphosphate reductase subunit M2: RRM2B, RRM2.
Step 4: dGDP <=> dGTP. ATP + dGDP <=> ADP + dGTP (R01857, EC 2.7.4.6). Catalysed by nucleoside-diphosphate kinase: NME7, NME4, 129214694.
Step 5: New starting compound: CDP => dCDP. dCDP + Thioredoxin disulfide + H2O <=> Thioredoxin + CDP (R02024, EC 1.17.4.1). Catalysed by ribonucleoside-diphosphate reductase subunit M1: RRM1; ribonucleoside-diphosphate reductase subunit M2: RRM2B, RRM2.
Step 6: dCDP => dCTP. ATP + dCDP <=> ADP + dCTP (R02326, EC 2.7.4.6). Catalysed by nucleoside-diphosphate kinase: NME7, NME4, 129214694.
Step 7: New starting compound: UDP => dUDP. dUDP + Thioredoxin disulfide + H2O <=> Thioredoxin + UDP (R02018, EC 1.17.4.1). Catalysed by ribonucleoside-diphosphate reductase subunit M1: RRM1; ribonucleoside-diphosphate reductase subunit M2: RRM2B, RRM2.
Step 8: dUDP => dUTP. ATP + dUDP <=> ADP + dUTP (R02331, EC 2.7.4.6). Catalysed by nucleoside-diphosphate kinase: NME7, NME4, 129214694.

De novo purine biosynthesis, PRPP + glutamine => IMP (module M00048, partly present)
Step 1: 5-Phospho-alpha-D-ribose 1-diphosphate + L-Glutamine => 5-Phosphoribosylamine. 5-Phosphoribosylamine + Diphosphate + L-Glutamate <=> L-Glutamine + 5-Phospho-alpha-D-ribose 1-diphosphate + H2O (R01072, EC 2.4.2.14). Catalysed by amidophosphoribosyltransferase: PPAT (129205548).
Step 2: 5-Phosphoribosylamine => 5'-Phosphoribosylglycinamide. ATP + 5-Phosphoribosylamine + Glycine <=> ADP + Orthophosphate + 5'-Phosphoribosylglycinamide (R04144, EC 6.3.4.13). Catalysed by phosphoribosylamine--glycine ligase / phosphoribosylglycinamide formyltransferase / phosphoribosylformylglycinamidine cyclo-ligase: GART (129202045).
Step 3: 5'-Phosphoribosylglycinamide => 5'-Phosphoribosyl-N-formylglycinamide. 10-Formyltetrahydrofolate + 5'-Phosphoribosylglycinamide <=> Tetrahydrofolate + 5'-Phosphoribosyl-N-formylglycinamide (R04325, EC 2.1.2.2). Catalysed by phosphoribosylamine--glycine ligase / phosphoribosylglycinamide formyltransferase / phosphoribosylformylglycinamidine cyclo-ligase: GART.
Step 4: 5'-Phosphoribosyl-N-formylglycinamide => 2-(Formamido)-N1-(5'-phosphoribosyl)acetamidine. Reaction R04463.
Step 5: 2-(Formamido)-N1-(5'-phosphoribosyl)acetamidine => Aminoimidazole ribotide. ATP + 2-(Formamido)-N1-(5'-phosphoribosyl)acetamidine <=> ADP + Orthophosphate + Aminoimidazole ribotide (R04208, EC 6.3.3.1). Catalysed by phosphoribosylamine--glycine ligase / phosphoribosylglycinamide formyltransferase / phosphoribosylformylglycinamidine cyclo-ligase: GART.
Step 6: Aminoimidazole ribotide => 5-Carboxyamino-1-(5-phospho-D-ribosyl)imidazole. Reaction R07404.
Step 7: 5-Carboxyamino-1-(5-phospho-D-ribosyl)imidazole <=> 1-(5-Phospho-D-ribosyl)-5-amino-4-imidazolecarboxylate. Reaction R07405.
* Alternative to steps 6-7: Aminoimidazole ribotide <=> 1-(5-Phospho-D-ribosyl)-5-amino-4-imidazolecarboxylate. 1-(5-Phospho-D-ribosyl)-5-amino-4-imidazolecarboxylate <=> Aminoimidazole ribotide + CO2 (R04209, EC 4.1.1.21). Catalysed by phosphoribosylaminoimidazole carboxylase / phosphoribosylaminoimidazole-succinocarboxamide synthase: 129205549.
Step 8: 1-(5-Phospho-D-ribosyl)-5-amino-4-imidazolecarboxylate <=> 1-(5'-Phosphoribosyl)-5-amino-4-(N-succinocarboxamide)-imidazole. ATP + 1-(5-Phospho-D-ribosyl)-5-amino-4-imidazolecarboxylate + L-Aspartate <=> ADP + Orthophosphate + 1-(5'-Phosphoribosyl)-5-amino-4-(N-succinocarboxamide)-imidazole (R04591, EC 6.3.2.6). Catalysed by phosphoribosylaminoimidazole carboxylase / phosphoribosylaminoimidazole-succinocarboxamide synthase: 129205549.
Step 9: 1-(5'-Phosphoribosyl)-5-amino-4-(N-succinocarboxamide)-imidazole <=> 1-(5'-Phosphoribosyl)-5-amino-4-imidazolecarboxamide. 1-(5'-Phosphoribosyl)-5-amino-4-(N-succinocarboxamide)-imidazole <=> Fumarate + 1-(5'-Phosphoribosyl)-5-amino-4-imidazolecarboxamide (R04559, EC 4.3.2.2). Catalysed by adenylosuccinate lyase: ADSL.
Step 10: 1-(5'-Phosphoribosyl)-5-amino-4-imidazolecarboxamide => 1-(5'-Phosphoribosyl)-5-formamido-4-imidazolecarboxamide. 10-Formyltetrahydrofolate + 1-(5'-Phosphoribosyl)-5-amino-4-imidazolecarboxamide <=> Tetrahydrofolate + 1-(5'-Phosphoribosyl)-5-formamido-4-imidazolecarboxamide (R04560, EC 2.1.2.3). Catalysed by phosphoribosylaminoimidazolecarboxamide formyltransferase / IMP cyclohydrolase: ATIC (129208013).
Step 11: 1-(5'-Phosphoribosyl)-5-formamido-4-imidazolecarboxamide <=> IMP. IMP + H2O <=> 1-(5'-Phosphoribosyl)-5-formamido-4-imidazolecarboxamide (R01127, EC 3.5.4.10). Catalysed by phosphoribosylaminoimidazolecarboxamide formyltransferase / IMP cyclohydrolase: ATIC.

Adenine ribonucleotide degradation, AMP => Urate (module M00958, partly present)
Step 1: AMP => IMP. AMP + H2O <=> IMP + Ammonia (R00181, EC 3.5.4.6). Catalysed by AMP deaminase: AMPD1 (129196409), AMPD2 (129196466), AMPD3 (129206872).
Step 2: IMP => Inosine. IMP + H2O <=> Inosine + Orthophosphate (R01126, EC 3.1.3.5). Catalysed by 5'-nucleotidase: NT5C1A (129195832), 129196771, NT5C1B (129204869), 129207592, NT5C2 (129208444), NT5M (129213446), NT5C (129214847); 5'-nucleotidase: NT5E (129204488).
Step 3: From the substrate of step 1: AMP => Adenosine. AMP + H2O <=> Adenosine + Orthophosphate (R00183, EC 3.1.3.5). Catalysed by 5'-nucleotidase: NT5C1A, 129196771, NT5C1B, 129207592, NT5C2, NT5M, NT5C; 5'-nucleotidase: NT5E.
Step 4: Adenosine => Inosine. Adenosine + H2O <=> Inosine + Ammonia (R01560, EC 3.5.4.4). Catalysed by adenosine deaminase: ADA (129214250); adenosine deaminase CECR1: ADA2 (129204943).
Step 5: Inosine <=> Hypoxanthine. Reaction R01863.
Step 6: Hypoxanthine => Xanthine. Hypoxanthine + NAD+ + H2O <=> Xanthine + NADH + H+ (R01768, EC 1.17.1.4). Catalysed by xanthine dehydrogenase/oxidase: XDH (129205237). Alternatively: Hypoxanthine + Oxygen + H2O <=> Xanthine + Hydrogen peroxide (R01769, EC 1.17.3.2). Catalysed by xanthine dehydrogenase/oxidase: XDH.
Step 7: Xanthine => Urate. Xanthine + NAD+ + H2O <=> Urate + NADH + H+ (R02103, EC 1.17.1.4). Catalysed by xanthine dehydrogenase/oxidase: XDH. Alternatively: Xanthine + H2O + Oxygen <=> Urate + Hydrogen peroxide (R02107, EC 1.17.3.2). Catalysed by xanthine dehydrogenase/oxidase: XDH.

Guanine ribonucleotide biosynthesis, IMP => GDP,GTP (module M00050, partly present)
Step 1: IMP => Xanthosine 5'-phosphate. Reaction R01130.
Step 2: Xanthosine 5'-phosphate => GMP. ATP + Xanthosine 5'-phosphate + Ammonia <=> AMP + Diphosphate + GMP (R01230, EC 6.3.5.2). Catalysed by GMP synthase (glutamine-hydrolysing): GMPS (129210308). Alternatively: ATP + Xanthosine 5'-phosphate + L-Glutamine + H2O <=> AMP + Diphosphate + GMP + L-Glutamate (R01231, EC 6.3.5.2). Catalysed by GMP synthase (glutamine-hydrolysing): GMPS.
Step 3: GMP <=> GDP. ATP + GMP <=> ADP + GDP (R00332, EC 2.7.4.8). Catalysed by guanylate kinase: GUK1 (129203269).
Step 4: GDP <=> GTP. ATP + GDP <=> ADP + GTP (R00330, EC 2.7.4.6). Catalysed by nucleoside-diphosphate kinase: NME7, NME4, 129214694.

Guanine ribonucleotide degradation, GMP => Urate (module M00959, partly present)
Step 1: GMP => Guanosine. GMP + H2O <=> Guanosine + Orthophosphate (R01227, EC 3.1.3.5). Catalysed by 5'-nucleotidase: NT5C1A, 129196771, NT5C1B, 129207592, NT5C2, NT5M, NT5C; 5'-nucleotidase: NT5E.
Step 2: Guanosine <=> Guanine. Reaction R02147.
Step 3: Guanine => Xanthine. Guanine + H2O <=> Xanthine + Ammonia (R01676, EC 3.5.4.3). Catalysed by guanine deaminase: GDA (129199167).
Step 4: Xanthine => Urate. Reaction R02103 (XDH), as in step 7 of module M00958. Alternatively: Reaction R02107 (XDH), as in step 7 of module M00958.

Further reactions
* Urate => 5-Hydroxyisourate. Urate + Oxygen + H2O <=> 5-Hydroxyisourate + Hydrogen peroxide (R02106, EC 1.7.3.3). Catalysed by urate oxidase: 129209402.
* D-Ribose 5-phosphate => 5-Phospho-alpha-D-ribose 1-diphosphate. ATP + D-Ribose 5-phosphate <=> AMP + 5-Phospho-alpha-D-ribose 1-diphosphate (R01049, EC 2.7.6.1). Catalysed by ribose-phosphate pyrophosphokinase: PRPS2 (129203199), PRPS1 (129211969).
* 1-(5'-Phosphoribosyl)-5-amino-4-imidazolecarboxamide <=> 5-Amino-4-imidazolecarboxyamide. 1-(5'-Phosphoribosyl)-5-amino-4-imidazolecarboxamide + Diphosphate <=> 5-Amino-4-imidazolecarboxyamide + 5-Phospho-alpha-D-ribose 1-diphosphate (R04378, EC 2.4.2.7). Catalysed by adenine phosphoribosyltransferase: APRT (129212453).
* Hypoxanthine => IMP. IMP + Diphosphate <=> Hypoxanthine + 5-Phospho-alpha-D-ribose 1-diphosphate (R01132, EC 2.4.2.8). Catalysed by hypoxanthine phosphoribosyltransferase: HPRT1 (129211673), 129212432.
* Deoxyadenosine => dAMP. ATP + Deoxyadenosine <=> ADP + dAMP (R02089, EC 2.7.1.76). Catalysed by deoxycitidine/deoxyadenosine/deoxyguanosine kinase: DCK (129205647), 129212553.
* dAMP <=> dADP. ATP + dAMP <=> ADP + dADP (R01547, EC 2.7.4.3). Catalysed by adenylate kinase: AK6.
* dAMP <=> Deoxyadenosine. dAMP + H2O <=> Deoxyadenosine + Orthophosphate (R02088, EC 3.1.3.5, 3.1.3.89). Catalysed by 5'-nucleotidase: NT5C1A, 129196771, NT5C1B, 129207592, NT5C2, NT5M, NT5C; 5'-deoxynucleotidase: HDDC2 (129205195); 5'-nucleotidase: NT5E.
* Deoxyadenosine => Deoxyinosine. Deoxyadenosine + H2O <=> Deoxyinosine + Ammonia (R02556, EC 3.5.4.4). Catalysed by adenosine deaminase: ADA; adenosine deaminase CECR1: ADA2.
* Adenine => 8-Hydroxyadenine. Adenine + NAD+ + H2O <=> 8-Hydroxyadenine + NADH + H+ (R12987, EC 1.17.1.4). Catalysed by xanthine dehydrogenase/oxidase: XDH.
* 8-Hydroxyadenine => 2,8-Dihydroxyadenine. 8-Hydroxyadenine + NAD+ + H2O <=> 2,8-Dihydroxyadenine + NADH + H+ (R12988, EC 1.17.1.4). Catalysed by xanthine dehydrogenase/oxidase: XDH.
* 8-Hydroxyadenine => 2,8-Dihydroxyadenine. 8-Hydroxyadenine + H2O + Oxygen <=> 2,8-Dihydroxyadenine + Hydrogen peroxide (R12990, EC 1.17.3.2). Catalysed by xanthine dehydrogenase/oxidase: XDH.
* Adenine => 8-Hydroxyadenine. Adenine + H2O + Oxygen <=> 8-Hydroxyadenine + Hydrogen peroxide (R12989, EC 1.17.3.2). Catalysed by xanthine dehydrogenase/oxidase: XDH.
* AMP <=> Adenine. AMP + Diphosphate <=> Adenine + 5-Phospho-alpha-D-ribose 1-diphosphate (R00190, EC 2.4.2.7). Catalysed by adenine phosphoribosyltransferase: APRT.
* Adenosine <=> AMP. ATP + Adenosine <=> ADP + AMP (R00185, EC 2.7.1.20). Catalysed by adenosine kinase: ADK (129208865).
* Xanthine => Xanthosine 5'-phosphate. Xanthosine 5'-phosphate + Diphosphate <=> Xanthine + 5-Phospho-alpha-D-ribose 1-diphosphate (R02142, EC 2.4.2.8). Catalysed by hypoxanthine phosphoribosyltransferase: HPRT1, 129212432.
* Xanthosine 5'-phosphate => Xanthosine. Xanthosine 5'-phosphate + H2O <=> Xanthosine + Orthophosphate (R02719, EC 3.1.3.5). Catalysed by 5'-nucleotidase: NT5C1A, 129196771, NT5C1B, 129207592, NT5C2, NT5M, NT5C; 5'-nucleotidase: NT5E.
* ADP => AMP. ADP + H2O <=> AMP + Orthophosphate (R00122, EC 3.6.1.5). Catalysed by apyrase: ENTPD3 (129202287), ENTPD1 (129208853), ENTPD8 (129215402), 129215403.
* P1,P4-Bis(5'-adenosyl)tetraphosphate => ATP. P1,P4-Bis(5'-adenosyl)tetraphosphate + H2O <=> ATP + AMP (R00184, EC 3.6.1.17). Catalysed by bis(5'-nucleosidyl)-tetraphosphatase: NUDT2 (129199972).
* ATP => ADP. ATP + H2O <=> ADP + Orthophosphate (R00086, EC 3.6.1.15, 3.6.1.5). Catalysed by apyrase: ENTPD3, ENTPD1, ENTPD8, 129215403; nucleoside-triphosphatase: NTPCR (129204074).
* ATP => AMP. ATP + H2O <=> AMP + Diphosphate (R00087, EC 3.6.1.9). Catalysed by ectonucleotide pyrophosphatase/phosphodiesterase family member 1/3: ENPP1 (129204045), ENPP3 (129204046).
* ATP => 3',5'-Cyclic AMP. ATP <=> 3',5'-Cyclic AMP + Diphosphate (R00089, EC 4.6.1.1). Catalysed by adenylate cyclase 1: ADCY1 (129202157); adenylate cyclase 2: ADCY2 (129203197); adenylate cyclase 3: ADCY3 (129204854); adenylate cyclase 5: ADCY5 (129208048); adenylate cyclase 6: ADCY6 (129197977); adenylate cyclase 7: ADCY7 (129212163); adenylate cyclase 8: ADCY8 (129203069); adenylate cyclase 9: ADCY9 (129213499).
* 3',5'-Cyclic AMP => AMP. 3',5'-Cyclic AMP + H2O <=> AMP (R00191, EC 3.1.4.17, 3.1.4.53). Catalysed by cAMP-specific phosphodiesterase 4: PDE4C (129197292), PDE4D (129199513), PDE4B (129209596); cGMP-inhibited 3',5'-cyclic phosphodiesterase B: PDE3B (129207290); dual 3',5'-cyclic-AMP and -GMP phosphodiesterase 11: PDE11A (129207912); calcium/calmodulin-dependent 3',5'-cyclic nucleotide phosphodiesterase: PDE1B (129198154), PDE1C (129203737), PDE1A (129207897); cGMP-dependent 3',5'-cyclic phosphodiesterase: PDE2A (129197985); high affinity cAMP-specific 3',5'-cyclic phosphodiesterase 7: PDE7A (129203464), PDE7B (129204219); high affinity cAMP-specific and IBMX-insensitive 3',5'-cyclic phosphodiesterase 8: PDE8B (129199913), PDE8A (129210550); cAMP and cAMP-inhibited cGMP 3',5'-cyclic phosphodiesterase 10: PDE10A (129204006); cGMP-inhibited 3',5'-cyclic phosphodiesterase A: PDE3A (129206070).
* GMP => IMP. IMP + Ammonia + NADP+ <=> GMP + NADPH + H+ (R01134, EC 1.7.1.7). Catalysed by GMP reductase: GMPR (129203154).
* Guanine => GMP. GMP + Diphosphate <=> Guanine + 5-Phospho-alpha-D-ribose 1-diphosphate (R01229, EC 2.4.2.8). Catalysed by hypoxanthine phosphoribosyltransferase: HPRT1, 129212432.
* GDP => GMP. GDP + H2O <=> GMP + Orthophosphate (R00328, EC 3.6.1.5, 3.6.1.6). Catalysed by apyrase: ENTPD3, ENTPD1, ENTPD8, 129215403; ectonucleoside triphosphate diphosphohydrolase 5/6: ENTPD6 (129204819), ENTPD5 (129206934); ectonucleoside triphosphate diphosphohydrolase 4: ENTPD4 (129196674).
* dGTP => dGMP. dGTP + H2O <=> dGMP + Diphosphate (R01855, EC 3.6.1.-). Catalysed by XTP/dITP diphosphohydrolase: ITPA (129209678).
* dGMP <=> Deoxyguanosine. dGMP + H2O <=> Deoxyguanosine + Orthophosphate (R01968, EC 3.1.3.5, 3.1.3.89). Catalysed by 5'-nucleotidase: NT5C1A, 129196771, NT5C1B, 129207592, NT5C2, NT5M, NT5C; 5'-deoxynucleotidase: HDDC2; 5'-nucleotidase: NT5E.
* Deoxyguanosine <=> dGMP. ATP + Deoxyguanosine <=> ADP + dGMP (R01967, EC 2.7.1.113). Catalysed by deoxycitidine/deoxyadenosine/deoxyguanosine kinase: DCK, 129212553.
* dGMP <=> dGDP. ATP + dGMP <=> ADP + dGDP (R02090, EC 2.7.4.8). Catalysed by guanylate kinase: GUK1.
* N6-Succino-2-amino-2'-deoxyadenylate => dZMP. N6-Succino-2-amino-2'-deoxyadenylate <=> dZMP + Fumarate (R12851, EC 4.3.2.2). Catalysed by adenylosuccinate lyase: ADSL.
* dZMP => dZDP. dZMP + ATP <=> dZDP + ADP (R12852, EC 2.7.4.8). Catalysed by guanylate kinase: GUK1.
* dZDP => dZTP. dZDP + ATP <=> dZTP + ADP (R12853, EC 2.7.4.6). Catalysed by nucleoside-diphosphate kinase: NME7, NME4, 129214694.
* GTP => GDP. GTP + H2O <=> GDP + Orthophosphate (R00335, EC 3.6.1.5). Catalysed by apyrase: ENTPD3, ENTPD1, ENTPD8, 129215403.
* GTP => GMP. GTP + H2O <=> GMP + Diphosphate (R00426, EC 3.6.1.9). Catalysed by ectonucleotide pyrophosphatase/phosphodiesterase family member 1/3: ENPP1, ENPP3.
* GTP => 3',5'-Cyclic GMP. GTP <=> 3',5'-Cyclic GMP + Diphosphate (R00434, EC 4.6.1.1, 4.6.1.2). Catalysed by adenylate cyclase 1: ADCY1; adenylate cyclase 2: ADCY2; adenylate cyclase 3: ADCY3; adenylate cyclase 5: ADCY5; adenylate cyclase 6: ADCY6; adenylate cyclase 7: ADCY7; adenylate cyclase 8: ADCY8; adenylate cyclase 9: ADCY9; guanylate cyclase soluble subunit alpha: GUCY1A2 (129204355), GUCY1A1 (129206112); guanylate cyclase soluble subunit beta: GUCY1B1 (129205981), 129210175; heat-stable enterotoxin receptor: GUCY2C (129201724); atrial natriuretic peptide receptor 1: NPR1 (129197669); atrial natriuretic peptide receptor 2: NPR2 (129199741).
* 3',5'-Cyclic GMP => GMP. 3',5'-Cyclic GMP + H2O <=> GMP (R01234, EC 3.1.4.17, 3.1.4.35). Catalysed by cGMP-inhibited 3',5'-cyclic phosphodiesterase B: PDE3B; dual 3',5'-cyclic-AMP and -GMP phosphodiesterase 11: PDE11A; calcium/calmodulin-dependent 3',5'-cyclic nucleotide phosphodiesterase: PDE1B, PDE1C, PDE1A; rod cGMP-specific 3',5'-cyclic phosphodiesterase subunit beta: PDE6B (129199395); cone cGMP-specific 3',5'-cyclic phosphodiesterase subunit alpha': PDE6C (129208798); retinal rod rhodopsin-sensitive cGMP 3',5'-cyclic phosphodiesterase subunit delta: PDE6D (129209821); retinal rod rhodopsin-sensitive cGMP 3',5'-cyclic phosphodiesterase subunit gamma: PDE6G (129214663); retinal cone rhodopsin-sensitive cGMP 3',5'-cyclic phosphodiesterase subunit gamma: PDE6H (129202475); high affinity cGMP-specific 3',5'-cyclic phosphodiesterase 9: PDE9A (129203026); cGMP-specific 3',5'-cyclic phosphodiesterase: PDE5A (129205616); cGMP-dependent 3',5'-cyclic phosphodiesterase: PDE2A; cAMP and cAMP-inhibited cGMP 3',5'-cyclic phosphodiesterase 10: PDE10A; cGMP-inhibited 3',5'-cyclic phosphodiesterase A: PDE3A.
* GTP => P1,P4-Bis(5'-guanosyl) tetraphosphate. P1,P4-Bis(5'-guanosyl) tetraphosphate + H2O <=> GTP + GMP (R01232, EC 3.6.1.17). Catalysed by bis(5'-nucleosidyl)-tetraphosphatase: NUDT2.
* P1,P3-Bis(5'-adenosyl) triphosphate => ADP. P1,P3-Bis(5'-adenosyl) triphosphate + H2O <=> ADP + AMP (R00187, EC 3.6.1.29). Catalysed by bis(5'-adenosyl)-triphosphatase: FHIT (129211440); ectonucleotide pyrophosphatase/phosphodiesterase family member 4: ENPP4 (129204019).
* ITP => IDP. ITP + H2O <=> IDP + Orthophosphate (R00719, EC 3.6.1.5). Catalysed by apyrase: ENTPD3, ENTPD1, ENTPD8, 129215403.
* IDP <=> ITP. ATP + IDP <=> ADP + ITP (R00722, EC 2.7.4.6). Catalysed by nucleoside-diphosphate kinase: NME7, NME4, 129214694.
* ITP => IMP. ITP + H2O <=> IMP + Diphosphate (R00720, EC 3.6.1.66). Catalysed by XTP/dITP diphosphohydrolase: ITPA.
* IDP => IMP. IDP + H2O <=> IMP + Orthophosphate (R00961, EC 3.6.1.5, 3.6.1.6). Catalysed by apyrase: ENTPD3, ENTPD1, ENTPD8, 129215403; ectonucleoside triphosphate diphosphohydrolase 5/6: ENTPD6, ENTPD5; ectonucleoside triphosphate diphosphohydrolase 4: ENTPD4.
* ADP-ribose => D-Ribose 5-phosphate. ADP-ribose + H2O <=> AMP + D-Ribose 5-phosphate (R01054, EC 3.6.1.13, 3.6.1.53). Catalysed by manganese-dependent ADP-ribose/CDP-alcohol diphosphatase: ADPRM (129214555); ADP-ribose diphosphatase / 8-oxo-dGDP phosphatase / ADP-D-ribose pyrophosphorylase: NUDT5 (129211028); ADP-ribose diphosphatase: NUDT9 (129205997).
* alpha-D-Ribose 1-phosphate <=> D-Ribose 5-phosphate (R01057, EC 5.4.2.2, 5.4.2.7). Catalysed by phosphoglucomutase: PGM1 (129209524); phosphoglucomutase / phosphopentomutase: PGM2 (129205622).
* P1,P4-Bis(5'-xanthosyl) tetraphosphate => XTP. P1,P4-Bis(5'-xanthosyl) tetraphosphate + H2O <=> XTP + Xanthosine 5'-phosphate (R02805, EC 3.6.1.17). Catalysed by bis(5'-nucleosidyl)-tetraphosphatase: NUDT2.
* XTP => Xanthosine 5'-phosphate. XTP + H2O <=> Xanthosine 5'-phosphate + Diphosphate (R02720, EC 3.6.1.66). Catalysed by XTP/dITP diphosphohydrolase: ITPA.
* dIDP <=> dITP. ATP + dIDP <=> ADP + dITP (R03530, EC 2.7.4.6). Catalysed by nucleoside-diphosphate kinase: NME7, NME4, 129214694.
* dITP => 2'-Deoxyinosine 5'-phosphate. dITP + H2O <=> 2'-Deoxyinosine 5'-phosphate + Diphosphate (R03531, EC 3.6.1.66). Catalysed by XTP/dITP diphosphohydrolase: ITPA.

Modules complete in this genome
* Adenine ribonucleotide biosynthesis, IMP => ADP,ATP (M00049)
* Deoxyribonucleotide biosynthesis, ADP/GDP/CDP/UDP => dATP/dGTP/dCTP/dUTP (M00053)
* PRPP biosynthesis, ribose-5P => PRPP (M00005)
